# Novobiocin biosynthesis - Halorubrum sp. PV6
KEGG pathway halp00401
Organism: Halorubrum sp. PV6 (Prokaryotes > Archaea > Methanobacteriota > Halorubrum)
Genes are placed on KEGG's reference pathway by orthology. The organism may not use every step.
Class: Metabolism > Biosynthesis of other secondary metabolites

[Reactions]
  L-Tyrosine <=> 3-(4-Hydroxyphenyl)pyruvate. L-Tyrosine + 2-Oxoglutarate <=> 3-(4-Hydroxyphenyl)pyruvate + L-Glutamate (R00734, EC 2.6.1.1, 2.6.1.9). Catalysed by aspartate aminotransferase: DOS48_03525, DOS48_06860, DOS48_05845; histidinol-phosphate aminotransferase: DOS48_06405.
  Prephenate => 3-(4-Hydroxyphenyl)pyruvate. Prephenate + NAD+ <=> 3-(4-Hydroxyphenyl)pyruvate + CO2 + NADH + H+ (R01728, EC 1.3.1.12). Catalysed by prephenate dehydrogenase: DOS48_04385.

[Compounds on the reference map, across all species]
L-Tyrosine; L-Proline; Prephenate; 3-(4-Hydroxyphenyl)pyruvate; Coumermycin A1; Novobiocin; Clorobiocin; 3-Dimethylallyl-4-hydroxyphenylpyruvate; 3-Dimethylallyl-4-hydroxymandelic acid; 3-Dimethylallyl-4-hydroxybenzoate; 3-Dimethylallyl-4-hydroxybenzaldehyde; 3-Dimethylallyl-beta-hydroxy-L-tyrosyl-[pcp]; L-Tyrosyl-[pcp]; beta-Hydroxy-L-tyrosyl-[pcp]; beta-Keto-L-tyrosyl-[pcp]; 2-Hydroxy-beta-keto-L-tyrosyl-[pcp]; 3-Amino-4,7-dihydroxycoumarin; 3-Amino-4,7-dihydroxy-8-chlorocoumarin; L-Prolyl-[pcp]; Chlorobiocic acid; Novclobiocin 105; Novclobiocin 104; Novobiocic acid; Demethyldecarbamoylnovobiocin; Decarbamoylnovobiocin; 3-Methylpyrrole-2,4-dicarboxylic acid; Coumermic acid; Coumermycin D; dTDP-5-dimethyl-L-lyxose; Pyrrole-2-carbonyl-[pcp]; 8-Demethylnovobiocic acid; 5-[[(4,7-Dihydroxy-2-oxo-2H-1-benzopyran-3-yl)amino]carbonyl]-4-methyl-1H-pyrrole-3-carboxylate

[Related pathways]
  Arginine and proline metabolism; Phenylalanine, tyrosine and tryptophan biosynthesis
